Pathway: Ribosome - Bradyrhizobium roseum
KEGG pathway bros03010
Organism: Bradyrhizobium roseum (Prokaryotes > Bacteria > Alphaproteobacteria > Bradyrhizobium)
Genes are placed on KEGG's reference pathway by orthology. The organism may not use every step.
Only part of this genome's gene assignments is listed here.
Class: Genetic Information Processing > Translation

Genes
rplA (QUH67_13860): large subunit ribosomal protein L1 [K02863]
rplJ (QUH67_13905): large subunit ribosomal protein L10 [K02864]
rplK (QUH67_13855): large subunit ribosomal protein L11 [K02867]
rplN (QUH67_14025): large subunit ribosomal protein L14 [K02874]
rplO (QUH67_14070): large subunit ribosomal protein L15 [K02876]
rplP (QUH67_14010): large subunit ribosomal protein L16 [K02878]
rplQ (QUH67_14100): large subunit ribosomal protein L17 [K02879]
rplR (QUH67_14055): large subunit ribosomal protein L18 [K02881]
rplB (QUH67_13990): large subunit ribosomal protein L2 [K02886]
rplT (QUH67_00685): large subunit ribosomal protein L20 [K02887]
rplU (QUH67_02115): large subunit ribosomal protein L21 [K02888]
rplV (QUH67_14000): large subunit ribosomal protein L22 [K02890]
rplX (QUH67_14030): large subunit ribosomal protein L24 [K02895]
rpmA (QUH67_02110): large subunit ribosomal protein L27 [K02899]
rpmB (QUH67_33305): large subunit ribosomal protein L28 [K02902]
rpmC (QUH67_14015): large subunit ribosomal protein L29 [K02904]
rplC (QUH67_13975): large subunit ribosomal protein L3 [K02906]
rpmD (QUH67_14065): large subunit ribosomal protein L30 [K02907]
rpmE (QUH67_05160): large subunit ribosomal protein L31 [K02909]
rpmF (QUH67_02970): large subunit ribosomal protein L32 [K02911]
rpmG (QUH67_15085): large subunit ribosomal protein L33 [K02913]
rpmH (QUH67_32435): large subunit ribosomal protein L34 [K02914]
rpmI (QUH67_00680): large subunit ribosomal protein L35 [K02916]
ykgO (QUH67_30340): large subunit ribosomal protein L36 [K02919]
rplD (QUH67_13980): large subunit ribosomal protein L4 [K02926]
rplE (QUH67_14035): large subunit ribosomal protein L5 [K02931]
rplL (QUH67_13910): large subunit ribosomal protein L7/L12 [K02935]
rplI (QUH67_20190): large subunit ribosomal protein L9 [K02939]
rpsA (QUH67_00485): small subunit ribosomal protein S1 [K02945]
rpsK (QUH67_14090): small subunit ribosomal protein S11 [K02948]
rpsL (QUH67_13950): small subunit ribosomal protein S12 [K02950]
rpsM (QUH67_14085): small subunit ribosomal protein S13 [K02952]
rpsN (QUH67_14040): small subunit ribosomal protein S14 [K02954]
rpsO (QUH67_00255): small subunit ribosomal protein S15 [K02956]
rpsP (QUH67_01805): small subunit ribosomal protein S16 [K02959]
rpsQ (QUH67_14020): small subunit ribosomal protein S17 [K02961]
rpsR (QUH67_20180): small subunit ribosomal protein S18 [K02963]
rpsS (QUH67_13995): small subunit ribosomal protein S19 [K02965]
rpsT (QUH67_34815): small subunit ribosomal protein S20 [K02968]
rpsU (QUH67_05705): small subunit ribosomal protein S21 [K02970]
rpsC (QUH67_14005): small subunit ribosomal protein S3 [K02982]
rpsD (QUH67_24410): small subunit ribosomal protein S4 [K02986]
rpsE (QUH67_14060): small subunit ribosomal protein S5 [K02988]
rpsF (QUH67_20175): small subunit ribosomal protein S6 [K02990]
rpsG (QUH67_13955): small subunit ribosomal protein S7 [K02992]
rpsH (QUH67_14045): small subunit ribosomal protein S8 [K02994]
rpsI (QUH67_15880): small subunit ribosomal protein S9 [K02996]
